MapMan bin: RNA biosynthesis > RNA polymerase III-dependent transcription
Species: Marchantia polymorpha
Database: MapMan bin assignment (PLAZA 5.0)
Identifier: 15.4
Parent bin: RNA biosynthesis
Child terms with annotated genes: RNA biosynthesis > RNA polymerase III-dependent transcription > TATA-box-binding protein (TBP) (1); RNA biosynthesis > RNA polymerase III-dependent transcription > transcription factor (TFIIIa) (1); RNA biosynthesis > RNA polymerase III-dependent transcription > TFIIIb transcription factor complex (2); RNA biosynthesis > RNA polymerase III-dependent transcription > TFIIIc transcription factor complex (5); RNA biosynthesis > RNA polymerase III-dependent transcription > TFIIIe transcription factor complex (3); RNA biosynthesis > RNA polymerase III-dependent transcription > TFIIIf transcription factor heterodimer (2); RNA biosynthesis > RNA polymerase III-dependent transcription > regulatory protein (MAF1) (1)

RNA biosynthesis > RNA polymerase III-dependent transcription > TATA-box-binding protein (TBP) (1):
- Mapoly0025s0099

RNA biosynthesis > RNA polymerase III-dependent transcription > transcription factor (TFIIIa) (1):
Mapoly0061s0023

RNA biosynthesis > RNA polymerase III-dependent transcription > TFIIIb transcription factor complex (2):
Mapoly0001s0017, Mapoly0023s0090

RNA biosynthesis > RNA polymerase III-dependent transcription > TFIIIc transcription factor complex (5):
- Mapoly0024s0108
- Mapoly0095s0037
- Mapoly0002s0195
- Mapoly0019s0182
- Mapoly0076s0011

RNA biosynthesis > RNA polymerase III-dependent transcription > TFIIIe transcription factor complex (3):
- Mapoly0123s0021
- Mapoly0090s0008
- Mapoly0133s0004

RNA biosynthesis > RNA polymerase III-dependent transcription > TFIIIf transcription factor heterodimer (2):
- Mapoly0031s0039
- Mapoly0113s0019

RNA biosynthesis > RNA polymerase III-dependent transcription > regulatory protein (MAF1) (1):
- Mapoly0012s0169
